Dimethylallyl diphosphate biosynthesis in Massilia eurypsychrophila

Class: Isoprenoid biosynthesis. Proteins placed by automatic annotation (unreviewed entries).

Sub-pathway: dimethylallyl diphosphate from (2E)-4-hydroxy-3-methylbutenyl diphosphate
Step 1 of 1: 4-hydroxy-3-methylbut-2-enyl diphosphate reductase (EC 1.17.7.4). Genes: ispH (CR105_22410, A0A2G8T9U1)
  isopentenyl diphosphate + 2 oxidized [2Fe-2S]-[ferredoxin] + H2O = (2E)-4-hydroxy-3-methylbut-2-enyl diphosphate + 2 reduced [2Fe-2S]-[ferredoxin] + 2 H(+) [RHEA:24488]
  dimethylallyl diphosphate + 2 oxidized [2Fe-2S]-[ferredoxin] + H2O = (2E)-4-hydroxy-3-methylbut-2-enyl diphosphate + 2 reduced [2Fe-2S]-[ferredoxin] + 2 H(+) [RHEA:24825]
